A KEGG organism pathway
Organism: Nicotiana sylvestris (wood tobacco) (Eukaryotes > Plants > Eudicots > Nightshade family)
Genes are placed on KEGG's reference pathway by orthology. The organism may not use every step.

[Reaction sequence 1]
Step 1: alpha-D-Glucose => alpha-D-Glucose 6-phosphate. ATP + alpha-D-Glucose <=> ADP + alpha-D-Glucose 6-phosphate (R01786, EC 2.7.1.1). Catalysed by hexokinase: 104221855, 104226913, 104229795, 104241776, 104244840, 104248401.
Step 2: alpha-D-Glucose 6-phosphate <=> D-Glucose 1-phosphate. D-Glucose 1-phosphate <=> alpha-D-Glucose 6-phosphate (R00959, EC 5.4.2.2). Catalysed by phosphoglucomutase: 104221526, 104232136, 104232687.
Step 3: D-Glucose 1-phosphate <=> UDP-glucose. UTP + D-Glucose 1-phosphate <=> Diphosphate + UDP-glucose (R00289, EC 2.7.7.64, 2.7.7.9). Catalysed by UTP--glucose-1-phosphate uridylyltransferase: 104217975, 104220544, 104233417; UDP-sugar pyrophosphorylase: 104232978.

[Reaction sequence 2]
Step 1: UDP-glucose => UDP-glucuronate. UDP-glucose + H2O + 2 NAD+ <=> UDP-glucuronate + 2 NADH + 2 H+ (R00286, EC 1.1.1.22). Catalysed by UDPglucose 6-dehydrogenase: 104210395, 104217309, 104241122, 104246036.
Step 2: UDP-glucuronate => UDP-D-xylose. UDP-glucuronate <=> UDP-D-xylose + CO2 (R01384, EC 4.1.1.35). Catalysed by UDP-glucuronate decarboxylase: 104211852, 104220160, 104228352, 104231790, 104235348, 104240876, 104241261, 104244622, 104246276; UDP-apiose/xylose synthase: 104217910, 104235593, 104237969.
Step 3: UDP-D-xylose <=> UDP-L-arabinose. UDP-L-arabinose <=> UDP-D-xylose (R01473, EC 5.1.3.5). Catalysed by UDP-arabinose 4-epimerase: 104210471, 104232359, 104237322.

[Reaction sequence 3]
Step 1: N-Acetyl-D-glucosamine => N-Acetyl-D-glucosamine 6-phosphate. ATP + N-Acetyl-D-glucosamine <=> ADP + N-Acetyl-D-glucosamine 6-phosphate (R01201, EC 2.7.1.59). Catalysed by N-acetylglucosamine kinase: 104215923, 104230708.
Step 2: N-Acetyl-D-glucosamine 6-phosphate <=> N-Acetyl-alpha-D-glucosamine 1-phosphate (R08193, EC 5.4.2.3). Catalysed by phosphoacetylglucosamine mutase: 104223132.
Step 3: N-Acetyl-alpha-D-glucosamine 1-phosphate => UDP-N-acetyl-alpha-D-glucosamine. UTP + N-Acetyl-alpha-D-glucosamine 1-phosphate <=> Diphosphate + UDP-N-acetyl-alpha-D-glucosamine (R00416, EC 2.7.7.23). Catalysed by UDP-N-acetylglucosamine/UDP-N-acetylgalactosamine diphosphorylase: 104222819.

[Reaction sequence 4]
Step 1: D-Mannose => D-Mannose 6-phosphate. ATP + D-Mannose <=> ADP + D-Mannose 6-phosphate (R01326, EC 2.7.1.1). Catalysed by hexokinase: 104221855, 104226913, 104229795, 104241776, 104244840, 104248401.
Step 2: D-Mannose 6-phosphate <=> D-Mannose 1-phosphate (R01818, EC 5.4.2.8). Catalysed by phosphomannomutase: 104235636.
Step 3: D-Mannose 1-phosphate <=> GDP-mannose. GTP + D-Mannose 1-phosphate <=> Diphosphate + GDP-mannose (R00885, EC 2.7.7.13). Catalysed by mannose-1-phosphate guanylyltransferase: 104211857, 104227004, 104230402, 104238807, 104244055, 104245782.

[Reaction sequence 5]
Step 1: L-Arabinose => beta-L-Arabinose 1-phosphate. ATP + L-Arabinose <=> ADP + beta-L-Arabinose 1-phosphate (R01754, EC 2.7.1.46). Catalysed by L-arabinokinase: 104219377, 104236499.
Step 2: beta-L-Arabinose 1-phosphate <=> UDP-L-arabinose. UTP + beta-L-Arabinose 1-phosphate <=> Diphosphate + UDP-L-arabinose (R03077, EC 2.7.7.64). Catalysed by UDP-sugar pyrophosphorylase: 104232978.

[Reaction sequence 6]
Step 1: myo-Inositol => D-Glucuronate. myo-Inositol + Oxygen <=> D-Glucuronate + H2O (R01184, EC 1.13.99.1). Catalysed by inositol oxygenase: 104211358, 104218371, 104225678, 104230695, 104241689.
Step 2: D-Glucuronate => D-Glucuronate 1-phosphate. ATP + D-Glucuronate <=> ADP + D-Glucuronate 1-phosphate (R01476, EC 2.7.1.43). Catalysed by glucuronokinase: 104243697.
Step 3: D-Glucuronate 1-phosphate <=> UDP-glucuronate. UTP + D-Glucuronate 1-phosphate <=> Diphosphate + UDP-glucuronate (R01381, EC 2.7.7.64). Catalysed by UDP-sugar pyrophosphorylase: 104232978.

[Reaction sequence 7]
Step 1: L-Fucose => L-Fucose 1-phosphate. ATP + L-Fucose <=> ADP + L-Fucose 1-phosphate (R03161, EC 2.7.1.52). Catalysed by fucokinase / fucose-1-phosphate guanylyltransferase: 104228145.
Step 2: L-Fucose 1-phosphate <=> GDP-L-fucose. GTP + L-Fucose 1-phosphate <=> Diphosphate + GDP-L-fucose (R01951, EC 2.7.7.30). Catalysed by fucokinase / fucose-1-phosphate guanylyltransferase: 104228145.

[Further reactions]
D-Fructose 6-phosphate => D-Glucosamine 6-phosphate. L-Glutamine + D-Fructose 6-phosphate <=> L-Glutamate + D-Glucosamine 6-phosphate (R00768, EC 2.6.1.16). Catalysed by glutamine---fructose-6-phosphate transaminase (isomerizing): 104210878.
N-Acetyl-alpha-D-galactosamine 1-phosphate <=> UDP-N-acetyl-D-galactosamine. UTP + N-Acetyl-alpha-D-galactosamine 1-phosphate <=> Diphosphate + UDP-N-acetyl-D-galactosamine (R10183, EC 2.7.7.83). Catalysed by UDP-N-acetylglucosamine/UDP-N-acetylgalactosamine diphosphorylase: 104222819.
D-Fructose 6-phosphate <=> D-Mannose 6-phosphate. D-Mannose 6-phosphate <=> D-Fructose 6-phosphate (R00772, EC 5.3.1.8). Catalysed by mannose-6-phosphate isomerase: 104210078, 104218127, 104244933.
alpha-D-Galactose 1-phosphate <=> UDP-alpha-D-galactose. UDP-glucose + alpha-D-Galactose 1-phosphate <=> D-Glucose 1-phosphate + UDP-alpha-D-galactose (R00955, EC 2.7.7.12). Catalysed by UDPglucose--hexose-1-phosphate uridylyltransferase: 104243906.
UDP-glucuronate <=> UDP-D-galacturonate (R01385, EC 5.1.3.6). Catalysed by UDP-glucuronate 4-epimerase: 104219464, 104230748, 104230772, 104231882, 104232568, 104234960, 104237223, 104246106, 104247730.
UDP-glucose <=> UDP-alpha-D-galactose (R00291, EC 5.1.3.2). Catalysed by UDP-glucose 4-epimerase: 104213975, 104225138, 104233076.
Chitin => N-Acetyl-D-glucosamine. Chitin + H2O <=> N-Acetyl-D-glucosamine + Chitin (R01206, EC 3.2.1.14). Catalysed by chitinase: 104214122, 104216251, 104220909, 104227256, 104227594, 104235508, 104236390, 104236545, 104241083, 104243489, 104248277, 104248880; basic endochitinase B: 104211016, 104225377, 104234584, 104236635, 104243719.
D-Glucosamine => D-Glucosamine 6-phosphate. ATP + D-Glucosamine <=> ADP + D-Glucosamine 6-phosphate (R01961, EC 2.7.1.1). Catalysed by hexokinase: 104221855, 104226913, 104229795, 104241776, 104244840, 104248401.
Chitin => Chitobiose. Chitin + H2O <=> Chitobiose + Chitin (R02334, EC 3.2.1.14). Catalysed by chitinase: 104214122, 104216251, 104220909, 104227256, 104227594, 104235508, 104236390, 104236545, 104241083, 104243489, 104248277, 104248880; basic endochitinase B: 104211016, 104225377, 104234584, 104236635, 104243719.
Chitobiose => N-Acetyl-D-glucosamine. Chitobiose + H2O <=> 2 N-Acetyl-D-glucosamine (R00022, EC 3.2.1.52). Catalysed by hexosaminidase: 104223305, 104231076, 104237406.
alpha-D-Glucose 6-phosphate <=> beta-D-Fructose 6-phosphate (R02740, EC 5.3.1.9). Catalysed by glucose-6-phosphate isomerase: 104220853, 104225311.
alpha-D-Glucose 6-phosphate <=> D-Fructose 6-phosphate (R13199, EC 5.3.1.9). Catalysed by glucose-6-phosphate isomerase: 104220853, 104225311.
D-Glucose 1-phosphate <=> ADP-glucose. ATP + D-Glucose 1-phosphate <=> Diphosphate + ADP-glucose (R00948, EC 2.7.7.27). Catalysed by glucose-1-phosphate adenylyltransferase: 104212253, 104212497, 104215019, 104215838, 104219530.
UDP-glucose => UDP-6-sulfoquinovose. UDP-glucose + Sulfite <=> UDP-6-sulfoquinovose + H2O (R05775, EC 3.13.1.1). Catalysed by UDP-sulfoquinovose synthase: 104248240.
UDP-glucuronate => UDP-apiose. UDP-glucuronate <=> UDP-apiose + CO2 (R01386). Catalysed by UDP-apiose/xylose synthase: 104217910, 104235593, 104237969.
UDP-D-xylose => 1,4-beta-D-Xylan. UDP-D-xylose + 1,4-beta-D-Xylan <=> UDP + 1,4-beta-D-Xylan (R03928, EC 2.4.2.24). Catalysed by 1,4-beta-D-xylan synthase: 104246470.
1,4-beta-D-Xylan => D-Xylose. D-Xylose + 1,4-beta-D-Xylan <=> 1,4-beta-D-Xylan + H2O (R01433, EC 3.2.1.37). Catalysed by xylan 1,4-beta-xylosidase: 104214542, 104228982, 104246990, 104248015.
UDP-L-arabinose <=> UDP-L-arabinofuranose (R09009, EC 5.4.99.30). Catalysed by reversibly glycosylated polypeptide / UDP-arabinopyranose mutase: 104211379, 104214320, 104222726, 104228326, 104229916, 104230274, 104238946, 104248900.
Arabinan => L-Arabinose. Arabinan + H2O <=> Arabinan + L-Arabinose (R01762, EC 3.2.1.55). Catalysed by alpha-L-arabinofuranosidase: 104243349, 104249616.
GDP-mannose <=> GDP-L-galactose (R00889, EC 5.1.3.18). Catalysed by GDP-D-mannose 3', 5'-epimerase: 104215275, 104217072.
GDP-mannose <=> GDP-L-gulose (R07672, EC 5.1.3.18). Catalysed by GDP-D-mannose 3', 5'-epimerase: 104215275, 104217072.
alpha-D-Galactose 1-phosphate <=> UDP-alpha-D-galactose. UTP + alpha-D-Galactose 1-phosphate <=> Diphosphate + UDP-alpha-D-galactose (R00502, EC 2.7.7.64). Catalysed by UDP-sugar pyrophosphorylase: 104232978.
1-Phospho-alpha-D-galacturonate => D-Galacturonate. ATP + D-Galacturonate <=> ADP + 1-Phospho-alpha-D-galacturonate (R01980, EC 2.7.1.44). Catalysed by galacturonokinase: 104247526.
UDP-D-galacturonate => Pectin. n UDP-D-galacturonate <=> n UDP + Pectin (R05191, EC 2.4.1.43). Catalysed by alpha-1,4-galacturonosyltransferase: 104213846, 104214581, 104216684, 104217802, 104219450, 104225309, 104225686, 104226974, 104233750, 104239153, 104247063, 104247933.
D-Fructose => D-Fructose 6-phosphate. ATP + D-Fructose <=> ADP + D-Fructose 6-phosphate (R00760, EC 2.7.1.1, 2.7.1.4). Catalysed by hexokinase: 104221855, 104226913, 104229795, 104241776, 104244840, 104248401; fructokinase: 104222237, 104227742, 104230912, 104232256, 104235420.
alpha-D-Xylose 1-phosphate <=> UDP-D-xylose. UTP + alpha-D-Xylose 1-phosphate <=> Diphosphate + UDP-D-xylose (R01471, EC 2.7.7.64). Catalysed by UDP-sugar pyrophosphorylase: 104232978.
N-Acetyl-D-galactosamine => N-Acetyl-alpha-D-galactosamine 1-phosphate. N-Acetyl-D-galactosamine + ATP <=> N-Acetyl-alpha-D-galactosamine 1-phosphate + ADP (R08967, EC 2.7.1.157). Catalysed by N-acetylgalactosamine kinase: 104236621.

Name of this pathway: Amino sugar and nucleotide sugar metabolism - Nicotiana sylvestris (wood tobacco)
KEGG pathway nsy00520
Class: Metabolism > Glycan biosynthesis and metabolism

[Modules complete in this genome]
UDP-Glc biosynthesis, Glc => UDP-Glc (M00549)
UDP-L-Ara biosynthesis, L-Ala => UDP-L-Ala (M00998)
UDP-Xyl/L-Ara biosynthesis, UDP-Glc => UDP-Xyl => UDP-L-Ala (M00997)
UDP-GlcA/GalA biosynthesis, UDP-Glc => UDP-GlcA => UDP-GalA (M00999)
UDP-GlcA biosynthesis, myo-inositol => GlcA => UDP-GlcA (M00994)
UDP-GlcNAc biosynthesis, GlcNAc => UDP-GlcNAc (M01003)
GDP-Man biosynthesis, Man => GDP-Man (M01015)
GDP-L-Fuc biosynthesis, L-Fuc => GDP-L-Fuc (M01001)
GDP-Man biosynthesis, Fru-6P => GDP-Man (M01000)
